Pathway: Flagellar assembly - Cupriavidus malaysiensis
KEGG pathway cup02040
Organism: Cupriavidus malaysiensis (Prokaryotes > Bacteria > Betaproteobacteria > Cupriavidus)
Projected from a reference pathway through KEGG orthologs, so not all of it need apply to this organism.
Only part of this genome's gene assignments is listed here.
Class: Cellular Processes > Cell motility

## Genes
  BKK80_23670: flagellar hook protein FlgE [K02390]
  flgG (BKK80_23680): flagellar basal-body rod protein FlgG [K02392]
  BKK80_23700: flagellar hook-associated protein FlgK [K02396]
  BKK80_23615: flagellar biosynthesis protein FlhA [K02400]
  BKK80_23610: flagellar biosynthesis protein FlhB [K02401]
  BKK80_21160: flagellar transcriptional activator FlhD [K02403]
  BKK80_31895: flagellar M-ring protein FliF [K02409]
  BKK80_31905: flagellar assembly protein FliH [K02411]
  BKK80_31910: flagellar protein export ATPase FliI [K02412; EC 7.4.2.8]
  BKK80_31920: hypothetical protein [K02414]
  BKK80_31955: flagellar motor switch protein FliN [K02417]
  BKK80_31960: flagellar biosynthetic protein FliO [K02418]
  BKK80_31965: flagellar biosynthetic protein FliP [K02419]
  BKK80_31970: EscS/YscS/HrcS family type III secretion system export apparatus protein [K02420]
  BKK80_31975: flagellar biosynthetic protein FliR [K02421]
  BKK80_06280: cystine ABC transporter substrate-binding protein [K02424]
  BKK80_01745: flagellar motor protein MotB [K02557]
  motB (BKK80_21175): chemotaxis protein MotB [K02557]
